A KEGG organism pathway
Organism: Haliotis rufescens (red abalone) (Eukaryotes > Animals > other Protostomes > Mollusks)
Projected from a reference pathway through KEGG orthologs, so not all of it need apply to this organism.

Reaction sequence 1:
1. 1-Phosphatidyl-D-myo-inositol => 1-Phosphatidyl-1D-myo-inositol 4-phosphate. ATP + 1-Phosphatidyl-D-myo-inositol <=> ADP + 1-Phosphatidyl-1D-myo-inositol 4-phosphate (R03361, EC 2.7.1.67). Catalysed by phosphatidylinositol 4-kinase A: 124137851; phosphatidylinositol 4-kinase type 2: 124116958; phosphatidylinositol 4-kinase B: 124139721.
2. 1-Phosphatidyl-1D-myo-inositol 4-phosphate => 1-Phosphatidyl-D-myo-inositol 4,5-bisphosphate. ATP + 1-Phosphatidyl-1D-myo-inositol 4-phosphate <=> ADP + 1-Phosphatidyl-D-myo-inositol 4,5-bisphosphate (R03469, EC 2.7.1.68). Catalysed by 1-phosphatidylinositol-4-phosphate 5-kinase: 124115432; phosphatidylinositol-4-phosphate 5-kinase-like protein 1: 124144780.
3. 1-Phosphatidyl-D-myo-inositol 4,5-bisphosphate => D-myo-Inositol 1,4,5-trisphosphate. 1-Phosphatidyl-D-myo-inositol 4,5-bisphosphate + H2O <=> D-myo-Inositol 1,4,5-trisphosphate + 1,2-Diacyl-sn-glycerol (R03435, EC 3.1.4.11). Catalysed by phosphatidylinositol phospholipase C, gamma-1: 124138588, 124138590; phosphatidylinositol phospholipase C, delta: 124143152; phosphatidylinositol phospholipase C, beta: 124119506, 124146119; phosphatidylinositol phospholipase C, epsilon: 124138056.
4. D-myo-Inositol 1,4,5-trisphosphate => 1D-myo-Inositol 1,3,4,5-tetrakisphosphate. ATP + D-myo-Inositol 1,4,5-trisphosphate <=> ADP + 1D-myo-Inositol 1,3,4,5-tetrakisphosphate (R03433, EC 2.7.1.127). Catalysed by 1D-myo-inositol-triphosphate 3-kinase: 124114760, 124146457, 124146460.

Reaction sequence 2:
1. 1D-myo-Inositol 1,3,4,5-tetrakisphosphate => 1D-myo-Inositol 1,3,4-trisphosphate. 1D-myo-Inositol 1,3,4,5-tetrakisphosphate + H2O <=> 1D-myo-Inositol 1,3,4-trisphosphate + Orthophosphate (R03430, EC 3.1.3.56). Catalysed by inositol polyphosphate 5-phosphatase INPP5A: 124138071; inositol polyphosphate 5-phosphatase INPP5J/K: 124147754.
2. 1D-myo-Inositol 1,3,4-trisphosphate => D-myo-Inositol 3,4-bisphosphate. 1D-myo-Inositol 1,3,4-trisphosphate + H2O <=> D-myo-Inositol 3,4-bisphosphate + Orthophosphate (R03427, EC 3.1.3.57). Catalysed by inositol polyphosphate 1-phosphatase: 124131069.
3. D-myo-Inositol 3,4-bisphosphate => 1D-myo-Inositol 3-phosphate. D-myo-Inositol 3,4-bisphosphate + H2O <=> 1D-myo-Inositol 3-phosphate + Orthophosphate (R04372, EC 3.1.3.66). Catalysed by inositol polyphosphate-4-phosphatase: 124123269.
4. 1D-myo-Inositol 3-phosphate => myo-Inositol. 1D-myo-Inositol 3-phosphate + H2O <=> myo-Inositol + Orthophosphate (R01187, EC 3.1.3.25). Catalysed by myo-inositol-1(or 4)-monophosphatase: 124135285, 124135286, 124135402.

Reaction sequence 3:
1. 1D-myo-Inositol 1,3,4-trisphosphate => 1D-myo-Inositol 1,3,4,6-tetrakisphosphate. ATP + 1D-myo-Inositol 1,3,4-trisphosphate <=> ADP + 1D-myo-Inositol 1,3,4,6-tetrakisphosphate (R03429, EC 2.7.1.159). Catalysed by inositol-1,3,4-trisphosphate 5/6-kinase / inositol-tetrakisphosphate 1-kinase: 124140664.
2. 1D-myo-Inositol 1,3,4,6-tetrakisphosphate => 1D-myo-Inositol 1,3,4,5,6-pentakisphosphate. ATP + 1D-myo-Inositol 1,3,4,6-tetrakisphosphate <=> ADP + 1D-myo-Inositol 1,3,4,5,6-pentakisphosphate (R03478, EC 2.7.1.140). Catalysed by inositol-polyphosphate multikinase: 124137225, 124137227.
3. 1D-myo-Inositol 1,3,4,5,6-pentakisphosphate => Phytic acid. Phytic acid + ADP <=> 1D-myo-Inositol 1,3,4,5,6-pentakisphosphate + ATP (R05202, EC 2.7.1.158). Catalysed by inositol-pentakisphosphate 2-kinase: 124146134.

Further reactions:
1-Phosphatidyl-D-myo-inositol => Inositol 1-phosphate. 1-Phosphatidyl-D-myo-inositol + H2O <=> Inositol 1-phosphate + 1,2-Diacyl-sn-glycerol (R03332, EC 3.1.4.11). Catalysed by phosphatidylinositol phospholipase C, gamma-1: 124138588, 124138590; phosphatidylinositol phospholipase C, delta: 124143152; phosphatidylinositol phospholipase C, beta: 124119506, 124146119; phosphatidylinositol phospholipase C, epsilon: 124138056.
Inositol 1-phosphate => myo-Inositol. Inositol 1-phosphate + H2O <=> myo-Inositol + Orthophosphate (R01185, EC 3.1.3.25). Catalysed by myo-inositol-1(or 4)-monophosphatase: 124135285, 124135286, 124135402.
myo-Inositol <=> 2,4,6/3,5-Pentahydroxycyclohexanone. myo-Inositol + NAD+ <=> 2,4,6/3,5-Pentahydroxycyclohexanone + NADH + H+ (R01183, EC 1.1.1.18). Catalysed by myo-inositol 2-dehydrogenase / D-chiro-inositol 1-dehydrogenase: 124120877.
3-Oxopropanoate => Acetyl-CoA. 3-Oxopropanoate + CoA + NAD+ <=> Acetyl-CoA + CO2 + NADH + H+ (R00705, EC 1.2.1.18, 1.2.1.27). Catalysed by malonate-semialdehyde dehydrogenase (acetylating) / methylmalonate-semialdehyde dehydrogenase: 124141986.
3-Oxopropanoate => Acetyl-CoA. 3-Oxopropanoate + CoA + NADP+ <=> Acetyl-CoA + CO2 + NADPH + H+ (R00706, EC 1.2.1.18). Catalysed by malonate-semialdehyde dehydrogenase (acetylating) / methylmalonate-semialdehyde dehydrogenase: 124141986.
Glycerone phosphate => D-Glyceraldehyde 3-phosphate. D-Glyceraldehyde 3-phosphate <=> Glycerone phosphate (R01015, EC 5.3.1.1). Catalysed by triosephosphate isomerase (TIM): 124117726.
myo-Inositol => D-Glucuronate. myo-Inositol + Oxygen <=> D-Glucuronate + H2O (R01184, EC 1.13.99.1). Catalysed by inositol oxygenase: 124132195.
myo-Inositol => 1-Phosphatidyl-D-myo-inositol. CDP-diacylglycerol + myo-Inositol <=> CMP + 1-Phosphatidyl-D-myo-inositol (R01802, EC 2.7.8.11). Catalysed by CDP-diacylglycerol--inositol 3-phosphatidyltransferase: 125380107.
1-Phosphatidyl-D-myo-inositol => 1-Phosphatidyl-1D-myo-inositol 3-phosphate. ATP + 1-Phosphatidyl-D-myo-inositol <=> ADP + 1-Phosphatidyl-1D-myo-inositol 3-phosphate (R03362, EC 2.7.1.137, 2.7.1.154). Catalysed by phosphatidylinositol 3-kinase: 124136691; phosphatidylinositol-4-phosphate 3-kinase: 124120727.
1-Phosphatidyl-1D-myo-inositol 3-phosphate => 1-Phosphatidyl-D-myo-inositol. 1-Phosphatidyl-1D-myo-inositol 3-phosphate + H2O <=> 1-Phosphatidyl-D-myo-inositol + Orthophosphate (R03363, EC 3.1.3.67). Catalysed by phosphatidylinositol-3,4,5-trisphosphate 3-phosphatase and dual-specificity protein phosphatase PTEN: 124131244.
Phosphatidylinositol-3,4,5-trisphosphate => 1-Phosphatidyl-D-myo-inositol 4,5-bisphosphate. Phosphatidylinositol-3,4,5-trisphosphate + H2O <=> 1-Phosphatidyl-D-myo-inositol 4,5-bisphosphate + Orthophosphate (R04513, EC 3.1.3.67). Catalysed by phosphatidylinositol-3,4,5-trisphosphate 3-phosphatase and dual-specificity protein phosphatase PTEN: 124131244.
1-Phosphatidyl-D-myo-inositol 4,5-bisphosphate => 1-Phosphatidyl-1D-myo-inositol 4-phosphate. 1-Phosphatidyl-D-myo-inositol 4,5-bisphosphate + H2O <=> 1-Phosphatidyl-1D-myo-inositol 4-phosphate + Orthophosphate (R04404, EC 3.1.3.36). Catalysed by inositol polyphosphate 5-phosphatase INPP5B/F: 124143846, 124143869; inositol polyphosphate 5-phosphatase INPP5E: 124152405; synaptojanin: 124142912.
1-Phosphatidyl-1D-myo-inositol 4-phosphate => 1-Phosphatidyl-1D-myo-inositol 3,4-bisphosphate. ATP + 1-Phosphatidyl-1D-myo-inositol 4-phosphate <=> ADP + 1-Phosphatidyl-1D-myo-inositol 3,4-bisphosphate (R05795, EC 2.7.1.154). Catalysed by phosphatidylinositol-4-phosphate 3-kinase: 124120727.
1-Phosphatidyl-1D-myo-inositol 3,4-bisphosphate => 1-Phosphatidyl-1D-myo-inositol 3-phosphate. 1-Phosphatidyl-1D-myo-inositol 3,4-bisphosphate + H2O <=> 1-Phosphatidyl-1D-myo-inositol 3-phosphate + Orthophosphate (R07299, EC 3.1.3.66). Catalysed by inositol polyphosphate-4-phosphatase: 124123269.
1-Phosphatidyl-1D-myo-inositol 3-phosphate => 1-Phosphatidyl-1D-myo-inositol 3,5-bisphosphate. ATP + 1-Phosphatidyl-1D-myo-inositol 3-phosphate <=> ADP + 1-Phosphatidyl-1D-myo-inositol 3,5-bisphosphate (R05802, EC 2.7.1.150). Catalysed by 1-phosphatidylinositol-3-phosphate 5-kinase: 124126461.
1-Phosphatidyl-1D-myo-inositol 3,5-bisphosphate => 1-Phosphatidyl-1D-myo-inositol 5-phosphate. 1-Phosphatidyl-1D-myo-inositol 3,5-bisphosphate + H2O <=> 1-Phosphatidyl-1D-myo-inositol 5-phosphate + Orthophosphate (R10928, EC 3.1.3.95). Catalysed by myotubularin-related protein 1/2: 124132650; myotubularin-related protein 3/4: 124110429; myotubularin-related protein 6/7/8: 124137488; myotubularin-related protein 14: 124134581.
1-Phosphatidyl-1D-myo-inositol 5-phosphate => 1-Phosphatidyl-D-myo-inositol 4,5-bisphosphate. ATP + 1-Phosphatidyl-1D-myo-inositol 5-phosphate <=> ADP + 1-Phosphatidyl-D-myo-inositol 4,5-bisphosphate (R05803, EC 2.7.1.149). Catalysed by 1-phosphatidylinositol-5-phosphate 4-kinase: 124151169.
1-Phosphatidyl-D-myo-inositol 4,5-bisphosphate => Phosphatidylinositol-3,4,5-trisphosphate. ATP + 1-Phosphatidyl-D-myo-inositol 4,5-bisphosphate <=> ADP + Phosphatidylinositol-3,4,5-trisphosphate (R04545, EC 2.7.1.153). Catalysed by phosphatidylinositol-4,5-bisphosphate 3-kinase catalytic subunit alpha/beta/delta: 124116467, 124116468, 124119737.
Phosphatidylinositol-3,4,5-trisphosphate => 1-Phosphatidyl-1D-myo-inositol 3,4-bisphosphate. Phosphatidylinositol-3,4,5-trisphosphate + H2O <=> 1-Phosphatidyl-1D-myo-inositol 3,4-bisphosphate + Orthophosphate (R09827, EC 3.1.3.36, 3.1.3.86). Catalysed by inositol polyphosphate 5-phosphatase INPP5B/F: 124143846, 124143869; phosphatidylinositol-3,4,5-trisphosphate 5-phosphatase 2: 124144048, 124144049; inositol polyphosphate 5-phosphatase INPP5E: 124152405; synaptojanin: 124142912.
1-Phosphatidyl-1D-myo-inositol 3,5-bisphosphate => 1-Phosphatidyl-1D-myo-inositol 3-phosphate. 1-Phosphatidyl-1D-myo-inositol 3,5-bisphosphate + H2O <=> 1-Phosphatidyl-1D-myo-inositol 3-phosphate + Orthophosphate (R12124, EC 3.1.3.-). Catalysed by phosphatidylinositol 3,5-bisphosphate 5-phosphatase: 124117657.
1-Phosphatidyl-1D-myo-inositol 4-phosphate => 1-Phosphatidyl-D-myo-inositol. 1-Phosphatidyl-1D-myo-inositol 4-phosphate + H2O <=> 1-Phosphatidyl-D-myo-inositol + Orthophosphate (R11680, EC 3.1.3.-). Catalysed by phosphatidylinositol 4-phosphatase: 124121593; phosphatidylinositol 4-phosphatase: 124149181.
D-myo-Inositol 1,4,5-trisphosphate => 1D-myo-Inositol 1,4-bisphosphate. D-myo-Inositol 1,4,5-trisphosphate + H2O <=> 1D-myo-Inositol 1,4-bisphosphate + Orthophosphate (R03394, EC 3.1.3.56). Catalysed by inositol polyphosphate 5-phosphatase INPP5A: 124138071; inositol polyphosphate 5-phosphatase INPP5J/K: 124147754.
1D-myo-Inositol 1,4-bisphosphate => myo-Inositol 4-phosphate. 1D-myo-Inositol 1,4-bisphosphate + H2O <=> myo-Inositol 4-phosphate + Orthophosphate (R03393, EC 3.1.3.57). Catalysed by inositol polyphosphate 1-phosphatase: 124131069.
myo-Inositol 4-phosphate => myo-Inositol. myo-Inositol 4-phosphate + H2O <=> myo-Inositol + Orthophosphate (R01186, EC 3.1.3.25). Catalysed by myo-inositol-1(or 4)-monophosphatase: 124135285, 124135286, 124135402.
D-myo-Inositol 1,4,5-trisphosphate => 1D-myo-Inositol 1,4,5,6-tetrakisphosphate. ATP + D-myo-Inositol 1,4,5-trisphosphate <=> ADP + 1D-myo-Inositol 1,4,5,6-tetrakisphosphate (R05800, EC 2.7.1.151). Catalysed by inositol-polyphosphate multikinase: 124137225, 124137227.
1D-myo-Inositol 1,4,5,6-tetrakisphosphate => 1D-myo-Inositol 1,3,4,5,6-pentakisphosphate. ATP + 1D-myo-Inositol 1,4,5,6-tetrakisphosphate <=> ADP + 1D-myo-Inositol 1,3,4,5,6-pentakisphosphate (R05801, EC 2.7.1.151). Catalysed by inositol-polyphosphate multikinase: 124137225, 124137227.
1D-myo-Inositol 1,3,4,5-tetrakisphosphate => D-myo-Inositol 1,4,5-trisphosphate. 1D-myo-Inositol 1,3,4,5-tetrakisphosphate + H2O <=> D-myo-Inositol 1,4,5-trisphosphate + Orthophosphate (R03434, EC 3.1.3.62). Catalysed by multiple inositol-polyphosphate phosphatase / 2,3-bisphosphoglycerate 3-phosphatase: 124132194.
1D-myo-Inositol 1,3,4-trisphosphate => 1D-myo-Inositol 1,3,4,5-tetrakisphosphate. ATP + 1D-myo-Inositol 1,3,4-trisphosphate <=> ADP + 1D-myo-Inositol 1,3,4,5-tetrakisphosphate (R03428, EC 2.7.1.159). Catalysed by inositol-1,3,4-trisphosphate 5/6-kinase / inositol-tetrakisphosphate 1-kinase: 124140664.
Phytic acid => 1-Diphosinositol pentakisphosphate. ATP + Phytic acid <=> ADP + 1-Diphosinositol pentakisphosphate (R05799, EC 2.7.4.24). Catalysed by inositol-hexakisphosphate/diphosphoinositol-pentakisphosphate 1-kinase: 124143887.
1-Diphosinositol pentakisphosphate => 1D-myo-Inositol 1,5-bis(diphosphate) 2,3,4,6-tetrakisphosphate. ATP + 1-Diphosinositol pentakisphosphate <=> ADP + 1D-myo-Inositol 1,5-bis(diphosphate) 2,3,4,6-tetrakisphosphate (R10548, EC 2.7.4.21). Catalysed by inositol-hexakisphosphate 5-kinase: 124133262.
Phytic acid => 5-PP-InsP5. ATP + Phytic acid <=> ADP + 5-PP-InsP5 (R09087, EC 2.7.4.21). Catalysed by inositol-hexakisphosphate 5-kinase: 124133262.
5-PP-InsP5 => 1D-myo-Inositol 1,5-bis(diphosphate) 2,3,4,6-tetrakisphosphate. ATP + 5-PP-InsP5 <=> ADP + 1D-myo-Inositol 1,5-bis(diphosphate) 2,3,4,6-tetrakisphosphate (R08964, EC 2.7.4.24). Catalysed by inositol-hexakisphosphate/diphosphoinositol-pentakisphosphate 1-kinase: 124143887.
1D-myo-Inositol 3,4,5,6-tetrakisphosphate <=> 1D-myo-Inositol 1,3,4,5,6-pentakisphosphate. ATP + 1D-myo-Inositol 3,4,5,6-tetrakisphosphate <=> ADP + 1D-myo-Inositol 1,3,4,5,6-pentakisphosphate (R03479, EC 2.7.1.134). Catalysed by inositol-1,3,4-trisphosphate 5/6-kinase / inositol-tetrakisphosphate 1-kinase: 124140664.
D-Glucose 6-phosphate <=> 1D-myo-Inositol 3-phosphate (R07324, EC 5.5.1.4). Catalysed by myo-inositol-1-phosphate synthase: 124142921.
1D-chiro-Inositol <=> 1-Keto-D-chiro-inositol. 1D-chiro-Inositol + NAD+ <=> 1-Keto-D-chiro-inositol + NADH + H+ (R09951, EC 1.1.1.369). Catalysed by myo-inositol 2-dehydrogenase / D-chiro-inositol 1-dehydrogenase: 124120877.

The pathway described above: Inositol phosphate metabolism - Haliotis rufescens (red abalone)
KEGG pathway hrf00562
Class: Metabolism > Carbohydrate metabolism

Modules complete in this genome:
Inositol phosphate metabolism, PI=> PIP2 => Ins(1,4,5)P3 => Ins(1,3,4,5)P4 (M00130)
Inositol phosphate metabolism, Ins(1,3,4,5)P4 => Ins(1,3,4)P3 => myo-inositol (M00131)
Inositol phosphate metabolism, Ins(1,3,4)P3 => phytate (M00132)
